A0A8I6AHW1
Organism: Rattus norvegicus (translated from human by orthology)
Evidence: text mining, prediction, high-throughput screens or automatic expansion of pathway diagrams; not curated as such by hand
Identifier: A0A8I6AHW1

Text-mined or predicted regulation:
Transcription factors without a cited paper, each regulates transcription of A0A8I6AHW1: Bach2 [ReMap, DoRothEA confidence D]; Batf, Mef2a [ENCODE-proximal]; E2f4, Ets1, Foxa1, Gata3, Hnf4a, Mitf, Runx1, Tfap2c [PAZAR, DoRothEA confidence D]